Glycolysis/gluconeogenesis in Lactobacillus oligofermentans DSM 15707 LMG 22743
Subsystem of AGORA2 Lactobacillus oligofermentans DSM 15707 LMG 22743, a genome-scale metabolic model of Lactobacillus oligofermentans DSM 15707 LMG 22743, version 2.01. It holds 23 reactions and 20 genes.
Reactions are grouped by the subsystem they have in other AGORA2 strains.

- H2O + Salicin 6-phosphate → 2-(Hydroxymethyl)phenol + D-Glucose 6-phosphate in the cytoplasm. 6-phospho-beta-glucosidase (EC 3.2.1.86), encoded by FC70_RS06860.
- D-Glucose 6-phosphate ⇌ beta-D-glucose 6-phosphate in the cytoplasm. alpha-D-Glucose 6-phosphate ketol-isomerase (EC 5.3.1.9), encoded by FC70_RS01690.
- beta-D-glucose 6-phosphate ⇌ D-Fructose 6-phosphate in the cytoplasm. beta-D-Glucose 6-phosphate ketol-isomerase (EC 5.3.1.9), encoded by FC70_RS01690.
- ATP + D-Fructose 6-phosphate → ADP + D-Fructose 1,6-bisphosphate + H+ in the cytoplasm. Phosphofructokinase (EC 2.7.1.11), no gene assigned.
- D-Glucose 6-phosphate ⇌ D-Fructose 6-phosphate in the cytoplasm. Glucose-6-Phosphate Isomerase (EC 5.3.1.9), encoded by FC70_RS01690.
- beta D-Glucose 1-phosphate ⇌ beta-D-glucose 6-phosphate in the cytoplasm. phosphoglucomutase (EC 5.4.2.2), encoded by FC70_RS08505.
- H2O + Salicin 6-phosphate → 2-(Hydroxymethyl)phenol + beta-D-glucose 6-phosphate in the cytoplasm. Salicin 6 phosphate glucohydrolase (EC 3.2.1.86), encoded by FC70_RS06860.
- Arbutin 6-phosphate + H2O → D-Glucose 6-phosphate + Hydroquinone in the cytoplasm. Arbutin 6-phosphate glucohydrolase (EC 3.2.1.86), encoded by FC70_RS06860.
- Arbutin 6-phosphate + H2O → beta-D-glucose 6-phosphate + Hydroquinone in the cytoplasm. Arbutin 6-phosphate glucohydrolase (EC 3.2.1.86), encoded by FC70_RS06860.
- Ethanol + NAD+ ⇌ Acetaldehyde + H+ + NADH in the cytoplasm. alcohol dehydrogenase (ethanol) (EC 1.1.1.1, 1.1.1.71), encoded by FC70_RS08010 or FC70_RS00200 or FC70_RS02900 or FC70_RS07885 or FC70_RS05490.
- 6-Phospho-beta-D-glucosyl-(1,4)-D-glucose + H2O → D-Glucose 6-phosphate + D-glucose in the cytoplasm. 6-phospho-beta-glucosidase (EC 3.2.1.86), encoded by FC70_RS06860.
- beta D-glucose ⇌ D-glucose in the cytoplasm. aldose 1-epimerase (glucose), reversible (EC 5.1.3.3), encoded by FC70_RS04750.
- ATP + D-glucose → ADP + D-Glucose 6-phosphate + H+ in the cytoplasm. Hexokinase (D-Glucose:ATP) (EC 2.7.1.1, 2.7.1.2), encoded by FC70_RS02805.
- D-Glycerate 2-phosphate ⇌ H2O + Phosphoenolpyruvate in the cytoplasm. Enolase (EC 4.2.1.11), encoded by FC70_RS01515.
- ADP + H+ + Phosphoenolpyruvate → ATP + Pyruvate in the cytoplasm. Pyruvate Kinase (EC 2.7.1.40), encoded by FC70_RS08280.
- L-lactate + NAD+ ⇌ H+ + NADH + Pyruvate in the cytoplasm. L-Lactate Dehydrogenase (EC 1.1.1.27), encoded by FC70_RS00065.
- ATP + beta D-glucose → ADP + beta-D-glucose 6-phosphate + H+ in the cytoplasm. ATPD-glucose 6-phosphotransferase (EC 2.7.1.1), encoded by FC70_RS02805.
- S-Acetyldihydrolipoamide + CoA ⇌ Acetyl-CoA + dihydrolipoamide in the cytoplasm. pyruvate dehydrogenase (dihydrolipoamide) reversible (EC 2.3.1.12), encoded by FC70_RS07370.
- dihydrolipoamide + NAD+ → H+ + lipoamide + NADH in the cytoplasm. pyruvate dehydrogenase (dihydrolipoamide dehydrogenase) (EC 1.8.1.4), encoded by FC70_RS07375.
- D-Glycerate 2-phosphate ⇌ 3-Phospho-D-glycerate in the cytoplasm. Phosphoglycerate Mutase (EC 5.4.2.1, 5.4.2.11, 5.4.2.12), encoded by FC70_RS01125 or FC70_RS00390.
- 3-Phospho-D-glycerate + ATP ⇌ 3-Phospho-D-glyceroyl phosphate + ADP in the cytoplasm. Phosphoglycerate Kinase (EC 2.7.2.3), encoded by FC70_RS01500.
- Glyceraldehyde 3-phosphate + NAD+ + phosphate ⇌ 3-Phospho-D-glyceroyl phosphate + H+ + NADH in the cytoplasm. Glyceraldehyde-3-Phosphate Dehydrogenase (EC 1.2.1.12, 1.2.1.59), encoded by FC70_RS01495.
- Dihydroxyacetone phosphate ⇌ Glyceraldehyde 3-phosphate in the cytoplasm. Triose-Phosphate Isomerase (EC 5.3.1.1), encoded by FC70_RS01505.

Genes: FC70_RS06860, FC70_RS08010, FC70_RS00200, FC70_RS02900, FC70_RS07885, FC70_RS05490, FC70_RS01515, FC70_RS01690, FC70_RS04750, FC70_RS01495, FC70_RS02805, FC70_RS00065, FC70_RS07370, FC70_RS07375, FC70_RS01500, FC70_RS01125, FC70_RS00390, FC70_RS08505, FC70_RS08280, FC70_RS01505